Pathway: Lysine degradation - Ralstonia wenshanensis
KEGG pathway rwe00310
Organism: Ralstonia wenshanensis (Prokaryotes > Bacteria > Betaproteobacteria > Ralstonia)
The steps and any description are KEGG's general ones. This genome's genes are matched to them by orthology.
Only part of this genome's gene assignments is listed here.
Class: Metabolism > Amino acid metabolism

Reactions:
- 5-Oxopentanoate <=> Glutarate. 5-Oxopentanoate + NAD+ + H2O <=> Glutarate + NADH + H+ (R02401, EC 1.2.1.20). Catalysed by succinate-semialdehyde dehydrogenase / glutarate-semialdehyde dehydrogenase: KOL96_00765, KOL96_05100, KOL96_06495, KOL96_11335, KOL96_24340.
- Glutaryl-CoA => Crotonoyl-CoA. Glutaryl-CoA + Electron-transferring flavoprotein <=> Crotonoyl-CoA + Reduced electron-transferring flavoprotein + CO2 (R02488, EC 1.3.8.6). Catalysed by glutaryl-CoA dehydrogenase: KOL96_11575.
- Crotonoyl-CoA => (S)-3-Hydroxybutanoyl-CoA. (S)-3-Hydroxybutanoyl-CoA <=> Crotonoyl-CoA + H2O (R03026, EC 4.2.1.17). Catalysed by enoyl-CoA hydratase: KOL96_21190; 3-hydroxyacyl-CoA dehydrogenase / enoyl-CoA hydratase / 3-hydroxybutyryl-CoA epimerase: KOL96_04915.
- (S)-3-Hydroxybutanoyl-CoA <=> Acetoacetyl-CoA. (S)-3-Hydroxybutanoyl-CoA + NAD+ <=> Acetoacetyl-CoA + NADH + H+ (R01975, EC 1.1.1.35). Catalysed by 3-hydroxyacyl-CoA dehydrogenase / enoyl-CoA hydratase / 3-hydroxybutyryl-CoA epimerase: KOL96_04915.
- Acetoacetyl-CoA => Acetyl-CoA. 2 Acetyl-CoA <=> CoA + Acetoacetyl-CoA (R00238, EC 2.3.1.9). Catalysed by acetyl-CoA C-acetyltransferase: KOL96_04920, KOL96_08615, KOL96_10150, KOL96_15360, KOL96_15770, KOL96_15795.
- Delta1-Piperideine-2-carboxylate => L-Pipecolate. L-Pipecolate + NADP+ <=> Delta1-Piperideine-2-carboxylate + NADPH + H+ (R02203, EC 1.5.1.1). Catalysed by 1-piperideine-2-carboxylate/1-pyrroline-2-carboxylate reductase [NAD(P)H]: KOL96_23325.
- 2-Oxoadipate => (R)-2-Hydroxyglutarate. 2-Oxoadipate + Oxygen <=> (R)-2-Hydroxyglutarate + CO2 (R13011, EC 1.13.11.93). Catalysed by 2-oxoadipate dioxygenase/decarboxylase: KOL96_05715.
- [Dihydrolipoyllysine-residue succinyltransferase] S-glutaryldihydrolipoyllysine => Glutaryl-CoA. Glutaryl-CoA + Enzyme N6-(dihydrolipoyl)lysine <=> CoA + [Dihydrolipoyllysine-residue succinyltransferase] S-glutaryldihydrolipoyllysine (R02571, EC 2.3.1.61). Catalysed by 2-oxoglutarate dehydrogenase E2 component (dihydrolipoamide succinyltransferase): odhB (KOL96_13555).
- Enzyme N6-(dihydrolipoyl)lysine => Enzyme N6-(lipoyl)lysine. Enzyme N6-(dihydrolipoyl)lysine + NAD+ <=> Enzyme N6-(lipoyl)lysine + NADH + H+ (R07618, EC 1.8.1.4). Catalysed by dihydrolipoyl dehydrogenase: lpdA (KOL96_13560), lpdA (KOL96_15955).
- Acetoacetate + Butanoyl-CoA => Acetoacetyl-CoA. Butanoyl-CoA + Acetoacetate <=> Butanoic acid + Acetoacetyl-CoA (R01365, EC 2.8.3.9). Catalysed by acetate CoA/acetoacetate CoA-transferase alpha subunit: KOL96_02850; acetate CoA/acetoacetate CoA-transferase beta subunit: KOL96_02855.
- D-Lysine <=> 6-Amino-2-oxohexanoate. D-Lysine + 2-Oxo acid <=> 6-Amino-2-oxohexanoate + D-Amino acid (R02851, EC 2.6.1.21). Catalysed by D-alanine transaminase: KOL96_07490.
- Delta1-Piperideine-2-carboxylate => L-Pipecolate. L-Pipecolate + NAD+ <=> Delta1-Piperideine-2-carboxylate + NADH + H+ (R02201, EC 1.5.1.1). Catalysed by 1-piperideine-2-carboxylate/1-pyrroline-2-carboxylate reductase [NAD(P)H]: KOL96_23325.
- 4-Trimethylammoniobutanal => 4-Trimethylammoniobutanoate. 4-Trimethylammoniobutanal + NAD+ + H2O <=> 4-Trimethylammoniobutanoate + NADH + H+ (R03283, EC 1.2.1.3). Catalysed by aldehyde dehydrogenase (NAD+): KOL96_00845, KOL96_06455, KOL96_14965, KOL96_18845.
